# TRGV5
Organism: Homo sapiens
Evidence: text mining, prediction, high-throughput screens or automatic expansion of pathway diagrams; not curated as such by hand
Identifier: A0A0B4J1U4
Protein name: T cell receptor gamma variable 5

Text-mined or predicted regulation:
- Transcription factors without a cited paper, each regulates transcription of TRGV5: CTCF, ZNF263 [PAZAR, DoRothEA confidence D]